Organism: Petunia axillaris
Source: MapMan bin assignment (PLAZA 5.0)

Importomer system (14):
Peaxi162Scf00007g01230 Peaxi162Scf00015g00145 Peaxi162Scf00015g02911 Peaxi162Scf00017g02914 Peaxi162Scf00018g00064 Peaxi162Scf00066g00526 Peaxi162Scf00101g01522 Peaxi162Scf00276g00211 Peaxi162Scf00372g00722 Peaxi162Scf00572g00111 Peaxi162Scf00689g00222 Peaxi162Scf00871g00047 Peaxi162Scf00995g00322 Peaxi162Scf01527g00006

PEX19 insertion system (5):
Peaxi162Scf00021g00232, Peaxi162Scf01127g00030, Peaxi162Scf00683g00231, Peaxi162Scf00174g00143, Peaxi162Scf00114g00211

MapMan bin: Protein translocation > peroxisome
Identifier: 23.4
Parent bin: Protein translocation
Child terms with annotated genes: Protein translocation > peroxisome > importomer translocation system (14); Protein translocation > peroxisome > PEX19 insertion system (5)
